5-phospho-alpha-D-ribose 1-diphosphate biosynthesis in Candidatus Jettenia caeni

Class: Metabolic intermediate biosynthesis. Proteins placed by automatic annotation (unreviewed entries).

Sub-pathway: 5-phospho-alpha-D-ribose 1-diphosphate from D-ribose 5-phosphate (route I)
Step 1 of 1: ribose-phosphate diphosphokinase (EC 2.7.6.1). Genes: prs (KSU1_B0544, I3II56)
  D-ribose 5-phosphate + ATP = 5-phospho-alpha-D-ribose 1-diphosphate + AMP + H(+) [RHEA:15609]
